A KEGG organism pathway
Organism: Aquimarina sp. BL5 (Prokaryotes > Bacteria > Bacteroidota > Aquimarina)
The steps and any description are KEGG's general ones. This genome's genes are matched to them by orthology.

## Reaction sequence 1
1) Propanoyl-CoA => (S)-Methylmalonyl-CoA. ATP + Propanoyl-CoA + HCO3- <=> ADP + Orthophosphate + (S)-Methylmalonyl-CoA (R01859, EC 6.4.1.3). Catalysed by propionyl-CoA carboxylase beta subunit: D1818_06200.
2) (S)-Methylmalonyl-CoA <=> (R)-Methylmalonyl-CoA. (R)-Methylmalonyl-CoA <=> (S)-Methylmalonyl-CoA (R02765, EC 5.1.99.1). Catalysed by methylmalonyl-CoA/ethylmalonyl-CoA epimerase: mce (D1818_15405).
3) (R)-Methylmalonyl-CoA <=> Succinyl-CoA (R00833, EC 5.4.99.2). Catalysed by methylmalonyl-CoA mutase: D1818_22755, D1818_22770.

## Further reactions
Propanoyl-CoA <=> Propenoyl-CoA. Propanoyl-CoA + Oxygen <=> Propenoyl-CoA + Hydrogen peroxide (R12356, EC 1.3.3.6). Catalysed by acyl-CoA oxidase: D1818_02190.
(Z)-But-2-ene-1,2,3-tricarboxylate <=> (2S,3R)-3-Hydroxybutane-1,2,3-tricarboxylate. (2S,3R)-3-Hydroxybutane-1,2,3-tricarboxylate <=> (Z)-But-2-ene-1,2,3-tricarboxylate + H2O (R04425, EC 4.2.1.99). Catalysed by aconitate hydratase 2 / 2-methylisocitrate dehydratase: D1818_22305; aconitate hydratase A / 2-methylisocitrate dehydratase: D1818_22310.
(2S,3R)-3-Hydroxybutane-1,2,3-tricarboxylate <=> Succinate. (2S,3R)-3-Hydroxybutane-1,2,3-tricarboxylate <=> Pyruvate + Succinate (R00409, EC 4.1.3.30). Catalysed by isocitrate/methylisocitrate lyase: D1818_17965.
Propanoyl-CoA <=> Propionyladenylate. Propionyladenylate + CoA <=> AMP + Propanoyl-CoA (R00926, EC 6.2.1.1). Catalysed by acetyl-CoA synthetase: acs (D1818_24015).
Propionyladenylate <=> Propanoate. ATP + Propanoate <=> Diphosphate + Propionyladenylate (R01354, EC 6.2.1.1). Catalysed by acetyl-CoA synthetase: acs.
Propanoyl phosphate <=> Propanoyl-CoA. Propanoyl-CoA + Orthophosphate <=> Propanoyl phosphate + CoA (R00921, EC 2.3.1.8). Catalysed by phosphate acetyltransferase: D1818_23690.
Thiamin diphosphate + 2-Oxobutanoate => 2-(alpha-Hydroxypropyl)thiamine diphosphate. 2-Oxobutanoate + Thiamin diphosphate <=> 2-(alpha-Hydroxypropyl)thiamine diphosphate + CO2 (R10996, EC 1.2.4.4). Catalysed by 2-oxoisovalerate dehydrogenase E1 component: D1818_02980, D1818_18240.
2-(alpha-Hydroxypropyl)thiamine diphosphate + Enzyme N6-(lipoyl)lysine <=> Enzyme N6-(S-propyldihydrolipoyl)lysine + Thiamin diphosphate (R10997, EC 1.2.4.4). Catalysed by 2-oxoisovalerate dehydrogenase E1 component: D1818_02980, D1818_18240.
Enzyme N6-(dihydrolipoyl)lysine => Enzyme N6-(lipoyl)lysine. Enzyme N6-(dihydrolipoyl)lysine + NAD+ <=> Enzyme N6-(lipoyl)lysine + NADH + H+ (R07618, EC 1.8.1.4). Catalysed by dihydrolipoyl dehydrogenase: lpdA (D1818_01435), lpdA (D1818_04205).
Propanoate <=> Propanoyl phosphate. ATP + Propanoate <=> ADP + Propanoyl phosphate (R01353, EC 2.7.2.1). Catalysed by acetate kinase: D1818_23695.
Acetyl-CoA => Malonyl-CoA. ATP + Acetyl-CoA + HCO3- <=> ADP + Orthophosphate + Malonyl-CoA (R00742, EC 6.4.1.2). Catalysed by acetyl-CoA carboxylase, biotin carboxylase subunit: accC (D1818_15360); acetyl-CoA carboxylase carboxyl transferase subunit alpha: D1818_22545; acetyl-CoA carboxylase carboxyl transferase subunit beta: D1818_09435; acetyl-CoA carboxylase biotin carboxyl carrier protein: accB (D1818_15365).
Succinate <=> Succinyl-CoA. ATP + Succinate + CoA <=> ADP + Orthophosphate + Succinyl-CoA (R00405, EC 6.2.1.5). Catalysed by succinyl-CoA synthetase alpha subunit: D1818_03070; succinyl-CoA synthetase beta subunit: D1818_21990.
Glycerone phosphate => Methylglyoxal. Glycerone phosphate <=> Methylglyoxal + Orthophosphate (R01016, EC 4.2.3.3). Catalysed by methylglyoxal synthase: D1818_25015.
Methylglyoxal => Hydroxyacetone. Methylglyoxal + NADPH + H+ <=> Hydroxyacetone + NADP+ (R02528, EC 1.1.1.-). Catalysed by NADP-dependent alcohol dehydrogenase: D1818_02440.
(S)-Lactaldehyde <=> Methylglyoxal. (S)-Lactaldehyde + NADP+ <=> Methylglyoxal + NADPH + H+ (R02260, EC 1.1.1.283). Catalysed by methylglyoxal/glyoxal reductase: D1818_08950.

The pathway described above: Propanoate metabolism - Aquimarina sp. BL5
KEGG pathway aqb00640
Class: Metabolism > Carbohydrate metabolism
